A KEGG organism pathway
Organism: Desulfobulbus oligotrophicus (Prokaryotes > Bacteria > Thermodesulfobacteriota > Desulfobulbus)
Genes are placed on KEGG's reference pathway by orthology. The organism may not use every step.

## Reaction sequence 1
(1) Acetyl-CoA <=> Acetyl phosphate. Acetyl-CoA + Orthophosphate <=> CoA + Acetyl phosphate (R00230, EC 2.3.1.8). Catalysed by phosphate acetyltransferase: pta (HP555_00795), pta (HP555_04435).
(2) Acetyl phosphate <=> Acetate. ATP + Acetate <=> ADP + Acetyl phosphate (R00315, EC 2.7.2.1). Catalysed by acetate kinase: HP555_00790.

## Reaction sequence 2
(1) (S)-Malate <=> Pyruvate + CO2. (S)-Malate + NADP+ <=> Pyruvate + CO2 + NADPH + H+ (R00216, EC 1.1.1.40). Catalysed by malate dehydrogenase (oxaloacetate-decarboxylating)(NADP+): HP555_10365.
(2) Pyruvate <=> Phosphoenolpyruvate. ATP + Pyruvate + Orthophosphate <=> AMP + Phosphoenolpyruvate + Diphosphate (R00206, EC 2.7.9.1). Catalysed by pyruvate, orthophosphate dikinase: HP555_05565.

## Further reactions
* Pyruvate <=> Acetyl-CoA. 2 Reduced ferredoxin + Acetyl-CoA + CO2 + 2 H+ <=> 2 Oxidized ferredoxin + Pyruvate + CoA (R01196, EC 1.2.7.1, 1.2.7.11). Catalysed by 2-oxoglutarate/2-oxoacid ferredoxin oxidoreductase subunit alpha: HP555_01025, HP555_08855; 2-oxoglutarate/2-oxoacid ferredoxin oxidoreductase subunit beta: HP555_01020, HP555_08860; pyruvate-ferredoxin/flavodoxin oxidoreductase: nifJ (HP555_00480).
* Pyruvate <=> Acetyl-CoA. Pyruvate + CoA + Oxidized flavodoxin <=> Acetyl-CoA + CO2 + Reduced flavodoxin (R10866, EC 1.2.8.1). Catalysed by pyruvate-ferredoxin/flavodoxin oxidoreductase: nifJ.
* Oxaloacetate <=> (S)-Malate. (S)-Malate + NAD+ <=> Oxaloacetate + NADH + H+ (R00342, EC 1.1.1.37). Catalysed by malate dehydrogenase: HP555_06810.
* Pyruvate <=> Phosphoenolpyruvate. ATP + Pyruvate + H2O <=> AMP + Phosphoenolpyruvate + Orthophosphate (R00199, EC 2.7.9.2). Catalysed by pyruvate, water dikinase: HP555_02550, HP555_02560, ppsA (HP555_05295), HP555_12060.
* Phosphoenolpyruvate => Pyruvate. ATP + Pyruvate <=> ADP + Phosphoenolpyruvate (R00200, EC 2.7.1.40). Catalysed by pyruvate kinase: pyk (HP555_00955).
* Acetyl phosphate => Acetate. Acetyl phosphate + H2O <=> Acetate + Orthophosphate (R00317, EC 3.6.1.7). Catalysed by acylphosphatase: HP555_05835.
* Acetate <=> Acetyl-CoA. ATP + Acetate + CoA <=> ADP + Acetyl-CoA + Orthophosphate (R00229, EC 6.2.1.13). Catalysed by acetate---CoA ligase (ADP-forming): HP555_10285.
* Acetate <=> Acetyl adenylate. ATP + Acetate <=> Diphosphate + Acetyl adenylate (R00316, EC 6.2.1.1). Catalysed by acetyl-CoA synthetase: acs (HP555_05595).
* Acetyl adenylate <=> Acetyl-CoA. Acetyl adenylate + CoA <=> AMP + Acetyl-CoA (R00236, EC 6.2.1.1). Catalysed by acetyl-CoA synthetase: acs.
* Acetyl-CoA => Acetoacetyl-CoA. 2 Acetyl-CoA <=> CoA + Acetoacetyl-CoA (R00238, EC 2.3.1.9). Catalysed by acetyl-CoA C-acetyltransferase: HP555_06870, HP555_10140.
* Pyruvate => Oxaloacetate. ATP + Pyruvate + HCO3- <=> ADP + Orthophosphate + Oxaloacetate (R00344, EC 6.4.1.1). Catalysed by pyruvate carboxylase subunit B: HP555_13805.
* Acetyl-CoA => alpha-Isopropylmalate. alpha-Isopropylmalate + CoA <=> Acetyl-CoA + 3-Methyl-2-oxobutanoic acid + H2O (R01213, EC 2.3.3.13). Catalysed by 2-isopropylmalate synthase: HP555_10520, leuA (HP555_12555).
* Phosphoenolpyruvate => Pyruvate. Nucleoside triphosphate + Pyruvate <=> NDP + Phosphoenolpyruvate (R02320, EC 2.7.1.40). Catalysed by pyruvate kinase: pyk.
* Oxaloacetate <=> Phosphoenolpyruvate. GTP + Oxaloacetate <=> GDP + Phosphoenolpyruvate + CO2 (R00431, EC 4.1.1.32). Catalysed by phosphoenolpyruvate carboxykinase (GTP): HP555_04225.
* Oxaloacetate <=> Phosphoenolpyruvate. ITP + Oxaloacetate <=> IDP + Phosphoenolpyruvate + CO2 (R00726, EC 4.1.1.32). Catalysed by phosphoenolpyruvate carboxykinase (GTP): HP555_04225.
* (S)-Malate <=> Fumarate. (S)-Malate <=> Fumarate + H2O (R01082, EC 4.2.1.2). Catalysed by fumarate hydratase, class I: HP555_03695; fumarate hydratase, class II: fumC (HP555_03550).
* Ethanol <=> Acetaldehyde. Ethanol + NADP+ <=> Acetaldehyde + NADPH + H+ (R00746, EC 1.1.1.2). Catalysed by alcohol dehydrogenase (NADP+): HP555_03970.
* (R)-S-Lactoylglutathione => (R)-Lactate. (R)-S-Lactoylglutathione + H2O <=> Glutathione + (R)-Lactate (R01736, EC 3.1.2.6). Catalysed by hydroxyacylglutathione hydrolase: HP555_13625.
* (R)-S-Lactoylglutathione <=> Methylglyoxal. (R)-S-Lactoylglutathione <=> Glutathione + Methylglyoxal (R02530, EC 4.4.1.5). Catalysed by lactoylglutathione lyase: HP555_00365.

Name of this pathway: Pyruvate metabolism - Desulfobulbus oligotrophicus
KEGG pathway dog00620
Class: Metabolism > Carbohydrate metabolism

## Modules complete in this genome
* Phosphate acetyltransferase-acetate kinase pathway, acetyl-CoA => acetate (M00579)
* Pyruvate oxidation, pyruvate => acetyl-CoA (M00307)
* CAM (Crassulacean acid metabolism), light (M00169)
